A KEGG organism pathway
Organism: Halomonas sp. R57-5 (Prokaryotes > Bacteria > other Gammaproteobacteria > Halomonas)
Projected from a reference pathway through KEGG orthologs, so not all of it need apply to this organism.

Reaction sequence 1:
1) GTP => 2,5-Diamino-6-(5-phospho-D-ribosylamino)pyrimidin-4(3H)-one. GTP + 4 H2O <=> Formate + 2,5-Diamino-6-(5-phospho-D-ribosylamino)pyrimidin-4(3H)-one + 2 Orthophosphate (R00425, EC 3.5.4.25). Catalysed by GTP cyclohydrolase II: HALO3481, HALO0249; 3,4-dihydroxy 2-butanone 4-phosphate synthase / GTP cyclohydrolase II: HALO3273.
2) 2,5-Diamino-6-(5-phospho-D-ribosylamino)pyrimidin-4(3H)-one => 5-Amino-6-(5'-phosphoribosylamino)uracil. 2,5-Diamino-6-(5-phospho-D-ribosylamino)pyrimidin-4(3H)-one + H2O <=> 5-Amino-6-(5'-phosphoribosylamino)uracil + Ammonia (R03459, EC 3.5.4.26). Catalysed by diaminohydroxyphosphoribosylaminopyrimidine deaminase / 5-amino-6-(5-phosphoribosylamino)uracil reductase: HALO3274, HALO3482.
3) 5-Amino-6-(5'-phosphoribosylamino)uracil => 5-Amino-6-(5'-phospho-D-ribitylamino)uracil. 5-Amino-6-(5'-phospho-D-ribitylamino)uracil + NADP+ <=> 5-Amino-6-(5'-phosphoribosylamino)uracil + NADPH + H+ (R03458, EC 1.1.1.193). Catalysed by diaminohydroxyphosphoribosylaminopyrimidine deaminase / 5-amino-6-(5-phosphoribosylamino)uracil reductase: HALO3274, HALO3482.
4) 5-Amino-6-(5'-phospho-D-ribitylamino)uracil => 5-Amino-6-(1-D-ribitylamino)uracil. 5-Amino-6-(5'-phospho-D-ribitylamino)uracil + H2O <=> 5-Amino-6-(1-D-ribitylamino)uracil + Orthophosphate (R07280, EC 3.1.3.104). Catalysed by FMN hydrolase / 5-amino-6-(5-phospho-D-ribitylamino)uracil phosphatase: HALO0148.
5) New starting compound: D-Ribulose 5-phosphate => L-3,4-Dihydroxybutan-2-one 4-phosphate. D-Ribulose 5-phosphate <=> L-3,4-Dihydroxybutan-2-one 4-phosphate + Formate (R07281, EC 4.1.99.12). Catalysed by 3,4-dihydroxy 2-butanone 4-phosphate synthase / GTP cyclohydrolase II: HALO3273.
6) 5-Amino-6-(1-D-ribitylamino)uracil + L-3,4-Dihydroxybutan-2-one 4-phosphate => 6,7-Dimethyl-8-(D-ribityl)lumazine. 5-Amino-6-(1-D-ribitylamino)uracil + L-3,4-Dihydroxybutan-2-one 4-phosphate <=> 6,7-Dimethyl-8-(D-ribityl)lumazine + 2 H2O + Orthophosphate (R04457, EC 2.5.1.78). Catalysed by 6,7-dimethyl-8-ribityllumazine synthase: HALO1398, HALO3272.
7) 6,7-Dimethyl-8-(D-ribityl)lumazine => Riboflavin. 2 6,7-Dimethyl-8-(D-ribityl)lumazine <=> Riboflavin + 5-Amino-6-(1-D-ribitylamino)uracil (R00066, EC 2.5.1.9). Catalysed by riboflavin synthase: HALO2233.
8) Riboflavin => FMN. ATP + Riboflavin <=> ADP + FMN (R00549, EC 2.7.1.26). Catalysed by riboflavin kinase / FMN adenylyltransferase: HALO0911.
9) FMN => FAD. ATP + FMN <=> Diphosphate + FAD (R00161, EC 2.7.7.2). Catalysed by riboflavin kinase / FMN adenylyltransferase: HALO0911.

Further reactions:
- FMN => Riboflavin. FMN + H2O <=> Riboflavin + Orthophosphate (R00548, EC 3.1.3.102). Catalysed by FMN hydrolase / 5-amino-6-(5-phospho-D-ribitylamino)uracil phosphatase: HALO0148.
- FMN => Reduced FMN. Reduced FMN + NAD+ <=> FMN + NADH + H+ (R05705, EC 1.5.1.36). Catalysed by 4-hydroxyphenylacetate 3-hydroxylase, reductase component: HALO0123.
- Reduced FMN => Dimethylbenzimidazole. Reduced FMN + Oxygen <=> Dimethylbenzimidazole + D-Erythrose 4-phosphate + H2O (R09083, EC 1.13.11.79). Catalysed by 5,6-dimethylbenzimidazole synthase: HALO1452.
- Dimethylallyl phosphate + Reduced FMN => Prenylated FMNH2. Dimethylallyl phosphate + Reduced FMN <=> Prenylated FMNH2 + Orthophosphate (R11225, EC 2.5.1.129). Catalysed by flavin prenyltransferase: HALO2123.
- Riboflavin => Reduced riboflavin. Reduced riboflavin + NAD+ <=> Riboflavin + NADH + H+ (R09750, EC 1.5.1.36). Catalysed by 4-hydroxyphenylacetate 3-hydroxylase, reductase component: HALO0123.
- FAD => FADH2. FADH2 + NAD+ <=> FAD + NADH + H+ (R09748, EC 1.5.1.36). Catalysed by 4-hydroxyphenylacetate 3-hydroxylase, reductase component: HALO0123.
- Dimethylallyl diphosphate => Dimethylallyl phosphate. Dimethylallyl diphosphate + H2O <=> Dimethylallyl phosphate + Orthophosphate (R12896, EC 3.6.1.-). Catalysed by ADP-ribose diphosphatase: HALO3060; phosphatase NudJ: HALO3347.
- Prenol => Dimethylallyl phosphate. Prenol + ATP <=> Dimethylallyl phosphate + ADP (R12897, EC 2.7.1.-). Catalysed by hydroxyethylthiazole kinase: HALO4348.

Compounds on the reference map, across all species:
FAD; GTP; FMN; D-Ribulose 5-phosphate; Dimethylallyl diphosphate; Riboflavin; Ribitol; Reduced riboflavin; 5-Amino-6-(5'-phosphoribosylamino)uracil; 2,5-Diamino-6-(5-phospho-D-ribosylamino)pyrimidin-4(3H)-one; FADH2; Prenol; Lumichrome; Reduced FMN; Dimethylbenzimidazole; 6,7-Dimethyl-8-(D-ribityl)lumazine; 5-Amino-6-(5'-phospho-D-ribitylamino)uracil; 5-Amino-6-(1-D-ribitylamino)uracil; 7-Hydroxy-6-methyl-8-ribityllumazine; L-3,4-Dihydroxybutan-2-one 4-phosphate; 2-Amino-5-formylamino-6-(5-phospho-D-ribosylamino)pyrimidin-4(3H)-one; 2,5-Diamino-6-(5-phospho-D-ribitylamino)pyrimidin-4(3H)-one; Dimethylallyl phosphate; Prenylated FMNH2

The pathway described above: Riboflavin metabolism - Halomonas sp. R57-5
KEGG pathway ham00740
Class: Metabolism > Metabolism of cofactors and vitamins

Modules complete in this genome:
- Riboflavin biosynthesis, plants and bacteria, GTP => riboflavin/FMN/FAD (M00125)

Related pathways:
- Pentose phosphate pathway; Pentose and glucuronate interconversions; Purine metabolism; Porphyrin metabolism; Terpenoid backbone biosynthesis
